MapMan bin: Chromatin organisation > post-translational histone modification > histone deacetylation > HD1 histone deacetylase family > class-I histone deacetylase activities > SNL-HDA19 histone deacetylase complex
Species: Citrus clementina
Database: MapMan bin assignment (PLAZA 5.0)
Identifier: 12.3.2.1.1.2
Parent bin: Chromatin organisation > post-translational histone modification > histone deacetylation > HD1 histone deacetylase family > class-I histone deacetylase activities
Child terms with annotated genes: Chromatin organisation > post-translational histone modification > histone deacetylation > HD1 histone deacetylase family > class-I histone deacetylase activities > SNL-HDA19 histone deacetylase complex > deacetylase component HDA19 (2); Chromatin organisation > post-translational histone modification > histone deacetylation > HD1 histone deacetylase family > class-I histone deacetylase activities > SNL-HDA19 histone deacetylase complex > key scaffold component SNL (2); Chromatin organisation > post-translational histone modification > histone deacetylation > HD1 histone deacetylase family > class-I histone deacetylase activities > SNL-HDA19 histone deacetylase complex > associated component SAP18 (1); Chromatin organisation > post-translational histone modification > histone deacetylation > HD1 histone deacetylase family > class-I histone deacetylase activities > SNL-HDA19 histone deacetylase complex > associated component SAP30 (2); Chromatin organisation > post-translational histone modification > histone deacetylation > HD1 histone deacetylase family > class-I histone deacetylase activities > SNL-HDA19 histone deacetylase complex > associated component HDC1/Rxt3 (2)

Chromatin organisation > post-translational histone modification > histone deacetylation > HD1 histone deacetylase family > class-I histone deacetylase activities > SNL-HDA19 histone deacetylase complex > deacetylase component HDA19 (2):
- LOC18046020 (histone deacetylase 6)
- LOC18034746 (histone deacetylase 19)

Chromatin organisation > post-translational histone modification > histone deacetylation > HD1 histone deacetylase family > class-I histone deacetylase activities > SNL-HDA19 histone deacetylase complex > key scaffold component SNL (2):
- LOC18040121 (paired amphipathic helix protein Sin3-like 2)
- LOC18043714 (paired amphipathic helix protein Sin3-like 4)

Chromatin organisation > post-translational histone modification > histone deacetylation > HD1 histone deacetylase family > class-I histone deacetylase activities > SNL-HDA19 histone deacetylase complex > associated component SAP18 (1):
LOC18046727

Chromatin organisation > post-translational histone modification > histone deacetylation > HD1 histone deacetylase family > class-I histone deacetylase activities > SNL-HDA19 histone deacetylase complex > associated component SAP30 (2):
LOC18046186, LOC18040696

Chromatin organisation > post-translational histone modification > histone deacetylation > HD1 histone deacetylase family > class-I histone deacetylase activities > SNL-HDA19 histone deacetylase complex > associated component HDC1/Rxt3 (2):
- LOC18037688 (uncharacterized LOC18037688)
- LOC18037687 (uncharacterized LOC18037687)
